Organism: Melipona quadrifasciata. Proteins placed by automatic annotation (unreviewed entries).

Other members. Genes: WN51_05576 (A0A0M8ZTN9), WN51_01348 (A0A0M8ZX91)

Pathway: GDP-L-fucose biosynthesis via de novo pathway (nucleotide-sugar biosynthesis) in Melipona quadrifasciata.
